MapMan bin: Multi-process regulation > Rop-GTPase regulatory system > ROP GTPase effector activities > GTPase effector (RIP)
Species: Malus domestica
Database: MapMan bin assignment (PLAZA 5.0)
Identifier: 27.4.5.1
Parent bin: Multi-process regulation > Rop-GTPase regulatory system > ROP GTPase effector activities

Genes assigned to this bin (7):
MD05G1208600, MD04G1104300, MD14G1047200, MD11G1123900, MD12G1124200, MD10G1195100, MD03G1110200
